# Glyoxylate and dicarboxylate metabolism - Natronorubrum daqingense
KEGG pathway hda00630
Organism: Natronorubrum daqingense (Prokaryotes > Archaea > Methanobacteriota > Natronorubrum)
Projected from a reference pathway through KEGG orthologs, so not all of it need apply to this organism.
Class: Metabolism > Carbohydrate metabolism

## Propanoyl-CoA metabolism, propanoyl-CoA => succinyl-CoA (module M00741, complete in this genome)
1) Propanoyl-CoA => (S)-Methylmalonyl-CoA. ATP + Propanoyl-CoA + HCO3- <=> ADP + Orthophosphate + (S)-Methylmalonyl-CoA (R01859, EC 6.4.1.3). Catalysed by acetyl-CoA/propionyl-CoA/long-chain acyl-CoA carboxylase, biotin carboxylase, biotin carboxyl carrier protein: BB347_04550; acetyl-CoA/propionyl-CoA carboxylase carboxyl transferase subunit: BB347_04580; acetyl-CoA/propionyl-CoA carboxylase, PccX subunit: BB347_04575.
2) (S)-Methylmalonyl-CoA => (R)-Methylmalonyl-CoA. (R)-Methylmalonyl-CoA <=> (S)-Methylmalonyl-CoA (R02765, EC 5.1.99.1). Catalysed by methylmalonyl-CoA/ethylmalonyl-CoA epimerase: BB347_05905.
3) (R)-Methylmalonyl-CoA <=> Succinyl-CoA (R00833, EC 5.4.99.2). Catalysed by methylmalonyl-CoA mutase, N-terminal domain: BB347_03070, BB347_05900; methylmalonyl-CoA mutase, C-terminal domain: BB347_01370.

## Methylaspartate cycle (module M00740, partly present)
1) Oxaloacetate + Acetyl-CoA <=> Citrate. Citrate + CoA <=> Acetyl-CoA + H2O + Oxaloacetate (R00351, EC 2.3.3.5). Catalysed by 2-methylcitrate synthase: BB347_10075.
2) Citrate <=> cis-Aconitate. Citrate <=> cis-Aconitate + H2O (R01325, EC 4.2.1.3). Catalysed by aconitate hydratase A / 2-methylisocitrate dehydratase: BB347_04390, BB347_16255.
3) cis-Aconitate <=> Isocitrate. Isocitrate <=> cis-Aconitate + H2O (R01900, EC 4.2.1.3). Catalysed by aconitate hydratase A / 2-methylisocitrate dehydratase: BB347_04390, BB347_16255.
4) Isocitrate => Oxalosuccinate. Isocitrate + NADP+ <=> Oxalosuccinate + NADPH + H+ (R01899, EC 1.1.1.42). Catalysed by isocitrate dehydrogenase: BB347_11210.
5) Oxalosuccinate => 2-Oxoglutarate. Oxalosuccinate <=> 2-Oxoglutarate + CO2 (R00268, EC 1.1.1.42). Catalysed by isocitrate dehydrogenase: BB347_11210.
6) 2-Oxoglutarate => L-Glutamate. L-Glutamate + NADP+ + H2O <=> 2-Oxoglutarate + Ammonia + NADPH + H+ (R00248, EC 1.4.1.3). Catalysed by glutamate dehydrogenase (NAD(P)+): BB347_02660, BB347_08895, BB347_09665.
7) L-Glutamate => L-threo-3-Methylaspartate. L-threo-3-Methylaspartate <=> L-Glutamate (R00262, EC 5.4.99.1). Catalysed by methylaspartate mutase sigma subunit: BB347_04030, BB347_09595; methylaspartate mutase epsilon subunit: BB347_04025.
8) L-threo-3-Methylaspartate => Mesaconate. L-threo-3-Methylaspartate <=> Mesaconate + Ammonia (R03696, EC 4.3.1.2). Catalysed by methylaspartate ammonia-lyase: BB347_04020.
9) Mesaconate => 2-Methylfumaryl-CoA. Succinyl-CoA + Mesaconate <=> Succinate + 2-Methylfumaryl-CoA (R10904, EC 2.8.3.26). Catalysed by succinyl-CoA:mesaconate CoA transferase: BB347_04035.
10) 2-Methylfumaryl-CoA => L-erythro-3-Methylmalyl-CoA. L-erythro-3-Methylmalyl-CoA <=> 2-Methylfumaryl-CoA + H2O (R05076, EC 4.2.1.148). Catalysed by 2-methylfumaryl-CoA hydratase: BB347_04015.
11) L-erythro-3-Methylmalyl-CoA => Glyoxylate. Propanoyl-CoA + Glyoxylate <=> L-erythro-3-Methylmalyl-CoA (R00934, EC 4.1.3.24). Catalysed by beta-methylmalyl-CoA/(S)-malyl-CoA lyase: BB347_04010.
12) Glyoxylate + Acetyl-CoA <=> L-Malyl-CoA. Reaction R00473. No gene is listed for this step.
13) L-Malyl-CoA => (S)-Malate. Reaction R10612. No gene is listed for this step.
14) (S)-Malate <=> Oxaloacetate. (S)-Malate + NAD+ <=> Oxaloacetate + NADH + H+ (R00342, EC 1.1.1.37). Catalysed by malate dehydrogenase: BB347_05770, BB347_13810.

## Further reactions
  Acetyl-CoA => Acetoacetyl-CoA. 2 Acetyl-CoA <=> CoA + Acetoacetyl-CoA (R00238, EC 2.3.1.9). Catalysed by acetyl-CoA C-acetyltransferase: BB347_01335, BB347_04515, BB347_05310, BB347_11390, BB347_11570, BB347_14565.
  (R)-3-Hydroxybutanoyl-CoA => Crotonoyl-CoA. (R)-3-Hydroxybutanoyl-CoA <=> Crotonoyl-CoA + H2O (R03027, EC 4.2.1.55). Catalysed by 3-hydroxybutyryl-CoA dehydratase: BB347_07990.
  (2S)-Ethylmalonyl-CoA <=> (2R)-Ethylmalonyl-CoA (R09979, EC 5.1.99.1). Catalysed by methylmalonyl-CoA/ethylmalonyl-CoA epimerase: BB347_05905.
  2-Phosphoglycolate => Glycolate. 2-Phosphoglycolate + H2O <=> Glycolate + Orthophosphate (R01334, EC 3.1.3.18). Catalysed by phosphoglycolate phosphatase: BB347_01635, BB347_07435; phosphoglycolate phosphatase: BB347_08810.
  Hydrogen peroxide => Oxygen. 2 Hydrogen peroxide <=> Oxygen + 2 H2O (R00009, EC 1.11.1.6). Catalysed by catalase: BB347_06100.
  Glyoxylate + L-Glutamate => 2-Oxoglutarate + Glycine. Glycine + 2-Oxoglutarate <=> Glyoxylate + L-Glutamate (R00372, EC 2.6.1.44). Catalysed by alanine-glyoxylate transaminase / serine-glyoxylate transaminase / serine-pyruvate transaminase: BB347_05115.
  Glyoxylate => Glycine. L-Alanine + Glyoxylate <=> Pyruvate + Glycine (R00369, EC 2.6.1.44). Catalysed by alanine-glyoxylate transaminase / serine-glyoxylate transaminase / serine-pyruvate transaminase: BB347_05115.
  Glycine => L-Serine. 5,10-Methylenetetrahydrofolate + Glycine + H2O <=> Tetrahydrofolate + L-Serine (R00945, EC 2.1.2.1). Catalysed by glycine hydroxymethyltransferase: BB347_04465.
  L-Serine + Glyoxylate <=> Hydroxypyruvate + Glycine (R00588, EC 2.6.1.45). Catalysed by alanine-glyoxylate transaminase / serine-glyoxylate transaminase / serine-pyruvate transaminase: BB347_05115.
  Glycine => Ammonia. Glycine + Tetrahydrofolate + NAD+ <=> 5,10-Methylenetetrahydrofolate + Ammonia + CO2 + NADH + H+ (R01221, EC 1.4.1.27). Catalysed by glycine cleavage system P protein (glycine dehydrogenase) subunit 1: BB347_06975; glycine cleavage system P protein (glycine dehydrogenase) subunit 2: BB347_06980; dihydrolipoyl dehydrogenase: BB347_13020; glycine cleavage system T protein (aminomethyltransferase): BB347_05675, BB347_15885; glycine cleavage system H protein: BB347_05670.
  Formate <=> CO2. Formate + NAD+ <=> H+ + CO2 + NADH (R00519, EC 1.17.1.9). Catalysed by formate dehydrogenase major subunit: BB347_10550; formate dehydrogenase iron-sulfur subunit: BB347_10555.
  D-Ribulose 1,5-bisphosphate => D-Ribulose 1-phosphate. D-Ribulose 1,5-bisphosphate + H2O <=> D-Ribulose 1-phosphate + Orthophosphate (R13090, EC 3.1.3.109). Catalysed by ribulose-1,5-bisphosphate 5-phosphatase: BB347_09580.
  D-Ribulose 1-phosphate <=> Glycerone phosphate + Glycolaldehyde (R12696, EC 4.1.2.-). Catalysed by ribulose 1-phosphate aldolase: BB347_09575.
  L-Glutamate => L-Glutamine. ATP + L-Glutamate + Ammonia <=> ADP + Orthophosphate + L-Glutamine (R00253, EC 6.3.1.2). Catalysed by glutamine synthetase: BB347_10035, BB347_16575.
  L-Glutamine + 2-Oxoglutarate => L-Glutamate. 2 L-Glutamate + 2 Oxidized ferredoxin <=> L-Glutamine + 2-Oxoglutarate + 2 Reduced ferredoxin + 2 H+ (R00021, EC 1.4.7.1). Catalysed by glutamate synthase (ferredoxin): BB347_10485.
  D-Glycerate => 2-Phospho-D-glycerate. D-Glycerate + ATP <=> 2-Phospho-D-glycerate + ADP (R08572, EC 2.7.1.165). Catalysed by glycerate 2-kinase: BB347_08265.
  Acetate => Acetyl-CoA. ATP + Acetate + CoA <=> AMP + Diphosphate + Acetyl-CoA (R00235, EC 6.2.1.1). Catalysed by acetyl-CoA synthetase: BB347_02445, BB347_03515, BB347_03525, BB347_06135, BB347_11490, BB347_11555, BB347_14025.
  N-Formylderivatives => Formate. 10-Formyltetrahydrofolate + H2O <=> Formate + Tetrahydrofolate (R00944, EC 3.5.1.10). Catalysed by formyltetrahydrofolate deformylase: BB347_00435.

## Modules complete in this genome
  Propanoyl-CoA metabolism, propanoyl-CoA => succinyl-CoA (M00741)
  Glycine cleavage system (M00621)
  Pentose bisphosphate pathway (nucleoside degradation), archaea, nucleoside/NMP => 3-PGA/glycerone phosphate (M00968)
